# Vesicle trafficking > Golgi-ER retrograde trafficking > protein cargo receptor activities > K/HDEL-signature cargo receptor (ERD2)

Organism: Setaria italica
Source: MapMan bin assignment (PLAZA 5.0)

Genes assigned to this bin (3):
- Seita.3G170000
- Seita.7G065500
- Seita.8G116200

Identifier: 22.2.2.4
Parent bin: Vesicle trafficking > Golgi-ER retrograde trafficking > protein cargo receptor activities
